Organism: Coffea canephora
Source: MapMan bin assignment (PLAZA 5.0)

Genes assigned to this bin (1):
- Cc10_g00140

MapMan bin: Photosynthesis > photophosphorylation > photosystem II > LHC-II complex > component LHCq
Identifier: 1.1.1.1.5
Parent bin: Photosynthesis > photophosphorylation > photosystem II > LHC-II complex
